L-isoleucine biosynthesis in Streptomyces cupreus

Class: Amino-acid biosynthesis. Proteins placed by automatic annotation (unreviewed entries).

Sub-pathway: 2-oxobutanoate from pyruvate
Step 1 of 3: (R)-citramalate synthase (EC 2.3.3.21). Genes: H4N64_15425 (A0A7X1M9P6)
  pyruvate + acetyl-CoA + H2O = (3R)-citramalate + CoA + H(+) [RHEA:19045]

Sub-pathway: L-isoleucine from 2-oxobutanoate
Step 1 of 4: acetolactate synthase (EC 2.2.1.6). Genes: ilvN (H4N64_15315, A0A7X1J2F0), H4N64_15310 (A0A7X1J2I9)
  2 pyruvate + H(+) = (2S)-2-acetolactate + CO2 [RHEA:25249]
Step 2 of 4: ketol-acid reductoisomerase (NADP(+)) (EC 1.1.1.86); ketol-acid reductoisomerase [NAD(P)(+)] (EC 1.1.1.383). Genes: ilvC (H4N64_15320, A0A7X1J2K5)
  (2R)-2,3-dihydroxy-3-methylbutanoate + NADP(+) = (2S)-2-acetolactate + NADPH + H(+) [RHEA:22068]
  (2R,3R)-2,3-dihydroxy-3-methylpentanoate + NADP(+) = (S)-2-ethyl-2-hydroxy-3-oxobutanoate + NADPH + H(+) [RHEA:13493]
Step 3 of 4: dihydroxy-acid dehydratase (EC 4.2.1.9). Genes: ilvD (H4N64_42845, A0A7X1MEK1)
  (2R,3R)-2,3-dihydroxy-3-methylpentanoate = (S)-3-methyl-2-oxopentanoate + H2O [RHEA:27694]
  (2R)-2,3-dihydroxy-3-methylbutanoate = 3-methyl-2-oxobutanoate + H2O [RHEA:24809]
Step 4 of 4: branched-chain-amino-acid transaminase (EC 2.6.1.42). Genes: H4N64_15390 (A0A7X1J2J6)
  L-isoleucine + 2-oxoglutarate = (S)-3-methyl-2-oxopentanoate + L-glutamate [RHEA:24801]
  L-leucine + 2-oxoglutarate = 4-methyl-2-oxopentanoate + L-glutamate [RHEA:18321]
  L-valine + 2-oxoglutarate = 3-methyl-2-oxobutanoate + L-glutamate [RHEA:24813]

Not placed at a step:
Other members. Genes: H4N64_04310 (A0A7X1IYF6)
